Organism: Umezawaea tangerina. Proteins placed by automatic annotation (unreviewed entries).

Sub-pathway: L-cysteine from L-homocysteine and L-serine
Step 1 of 2: cystathionine beta-synthase (EC 4.2.1.22). Genes: CLV43_101976 (A0A2T0TM09)
  L-homocysteine + L-serine = L,L-cystathionine + H2O [RHEA:10112]

Pathway: L-cysteine biosynthesis (amino-acid biosynthesis) in Umezawaea tangerina.
